KBase model GCF_000013565.1: One carbon pool by folate
Organism: Jannaschia sp. CCS1
8 reactions and 7 genes.
The model file names no subsystems; reactions are grouped by the subsystem or pathway that their identifiers have in BiGG, VMH, KEGG or MetaCyc, so a group may be only a fragment of its pathway.

1. 5-methyltetrahydrofolate:NADP+ oxidoreductase, EC 1.5.1.20
   NADP + 5-Methyltetrahydrofolate <-> NADPH + H+ + 5-10-Methylenetetrahydrofolate  (cytosol)
   Genes: JANN_RS10040 and JANN_RS05210
   KEGG R01224

2. 5,10-methylenetetrahydrofolate:NADP+ oxidoreductase, EC 1.5.1.5
   NADP + 5-10-Methylenetetrahydrofolate <-> NADPH + 5-10-Methenyltetrahydrofolate  (cytosol)
   Genes: JANN_RS04995
   KEGG R01220

3. 5,10-Methenyltetrahydrofolate 5-hydrolase(decyclizing), EC 3.5.4.9
   H2O + 5-10-Methenyltetrahydrofolate <-> H+ + 10-Formyltetrahydrofolate  (cytosol)
   Genes: JANN_RS04985 or JANN_RS04995
   KEGG R01655

4. Formate:tetrahydrofolate ligase (ADP-forming), EC 6.3.4.3
   ATP + Formate + Tetrahydrofolate <-> ADP + Phosphate + 10-Formyltetrahydrofolate  (cytosol)
   Genes: JANN_RS04985
   KEGG R00943

5. 5-methyltetrahydrofolate:NAD+ oxidoreductase, EC 1.5.1.20
   NAD + 5-Methyltetrahydrofolate <-> NADH + H+ + 5-10-Methylenetetrahydrofolate  (cytosol)
   Genes: JANN_RS10040 and JANN_RS05210
   KEGG R07168

6. 5-Formyltetrahydrofolate cyclo-ligase (ADP-forming), EC 6.3.3.2
   ATP + 5-Formyltetrahydrofolate -> ADP + Phosphate + 5-10-Methenyltetrahydrofolate  (cytosol)
   Genes: JANN_RS17160
   KEGG R02301

7. 5,6,7,8-Tetrahydrofolate:NADP+ oxidoreductase, EC 1.5.1.3
   NADP + Tetrahydrofolate <-> NADPH + H+ + Dihydrofolate  (cytosol)
   Genes: JANN_RS19860 or JANN_RS10390
   KEGG R00939

8. Dihydrofolate:NADP+ oxidoreductase, EC 1.5.1.3
   NADP + Dihydrofolate <-> NADPH + H+ + Folate  (cytosol)
   Genes: JANN_RS19860 or JANN_RS10390
   KEGG R02236